Lanosterol biosynthesis in Periconia macrospinosa

Class: Terpene metabolism. Proteins placed by automatic annotation (unreviewed entries).

Sub-pathway: lanosterol from farnesyl diphosphate
Step 1 of 3: squalene synthase (EC 2.5.1.21). Genes: DM02DRAFT_626874 (A0A2V1DWE4)
  2 (2E,6E)-farnesyl diphosphate + NADH + H(+) = squalene + 2 diphosphate + NAD(+) [RHEA:32299]
  2 (2E,6E)-farnesyl diphosphate + NADPH + H(+) = squalene + 2 diphosphate + NADP(+) [RHEA:32295]
Step 2 of 3: squalene monooxygenase (EC 1.14.14.17). Genes: DM02DRAFT_609982 (A0A2V1E775)
  squalene + reduced [NADPH--hemoprotein reductase] + O2 = (S)-2,3-epoxysqualene + oxidized [NADPH--hemoprotein reductase] + H2O + H(+) [RHEA:25282]
